2653933.3 (emmamglass/ProbioticsAndWomensHealth): Riboflavin metabolism
Organism: Citrobacter telavivensis
10 reactions and 16 genes.
The model file names no subsystems; reactions are grouped by the subsystem or pathway that their identifiers have in BiGG, VMH, KEGG or MetaCyc, so a group may be only a fragment of its pathway.
The model names genes by KEGG entries, such as cfar:CI104_14085. These are probably homologs, not this organism's own genes.

- 3 H2O + GTP -> 2,5-Diamino-6-(5'-phosphoribosylamino)-4-pyrimidineone + PPi + Formate + 3 H+ in the cytosol. GTP 7,8-8,9-dihydrolase (diphosphate-forming) (EC 3.5.4.25), encoded by cfar:CI104_14085 or arn:CGK93_10245.
- H2O + H+ + 2,5-Diamino-6-(5'-phosphoribosylamino)-4-pyrimidineone -> 5-Amino-6--5-phosphoribosylaminouracil + NH3 in the cytosol. 2,5-Diamino-6-hydroxy-4-(5-phosphoribosylamino)-pyrimidine 2-aminohydrolase (EC 3.5.4.26), encoded by cama:F384_01795.
- NADP + 5-Amino-6--5-phosphoribitylaminouracil <-> NADPH + H+ + 5-Amino-6--5-phosphoribosylaminouracil in the cytosol. 5-Amino-6-(5-Phosphoribitylamino)Uracil:Nadp+ 1'-Oxidoreductase (EC 1.1.1.193), encoded by cama:F384_01795.
- 5-Amino-6--5-phosphoribitylaminouracil + H2O -> 4--1-D-Ribitylamino-5-aminouracil + Phosphate in the cytosol. 5-amino-6-(5-phosphoribitylamino)uracil phosphatase (EC 3.1.3.-, 3.1.3.104), encoded by bag:Bcoa_0368 or cama:F384_03920 or cfar:CI104_24790 or erm:EYR00_04730 or sgw:D7D53_07825 or grc:GI584_04665 or bcy:Bcer98_0883.
- 3-4-dihydroxy-2-butanone4-phosphate + 4--1-D-Ribitylamino-5-aminouracil -> 6-7-Dimethyl-8--1-D-ribityllumazine + 2 H2O + Phosphate + H+ in the cytosol. 5-amino-6-(D-ribitylamino)uracil butanedionetransferase (EC 2.5.1.78), encoded by eco:b0415.
- H+ + 2 6-7-Dimethyl-8--1-D-ribityllumazine -> Riboflavin + 4--1-D-Ribitylamino-5-aminouracil in the cytosol. 6,7-Dimethyl-8-(1-D-ribityl)lumazine:6,7-dimethyl-8-(1-D-ribityl) (EC 2.5.1.9), encoded by cir:C2U53_21500.
- Riboflavin + ATP <-> FMN + ADP in the cytosol. ATP:riboflavin 5'-phosphotransferase (EC 2.7.1.26), encoded by cfar:CI104_04540 or sbr:SY1_23010.
- ATP + FMN -> FAD + PPi in the cytosol. ATP:FMN adenylyltransferase (EC 2.7.7.2), encoded by cfar:CI104_04540 or sbr:SY1_23010.
- H2O + FMN -> Phosphate + H+ + Riboflavin in the cytosol. Fmn Hydrolase (EC 3.1.3.-, 3.1.3.102, 3.1.3.2), encoded by cama:F384_03920 or cfar:CI104_23325 or cfar:CI104_24790 or erm:EYR00_04730.
- D-Ribulose5-phosphate -> Formate + H+ + 3-4-dihydroxy-2-butanone4-phosphate in the cytosol. 3,4-Dihydroxy-2-butanone 4-phosphate synthase (EC 4.1.99.12), encoded by cama:F384_25035.

Genes: cfar:CI104_04540, sbr:SY1_23010, cfar:CI104_14085, arn:CGK93_10245, bag:Bcoa_0368, cama:F384_03920, cfar:CI104_24790, erm:EYR00_04730, sgw:D7D53_07825, grc:GI584_04665, bcy:Bcer98_0883, cfar:CI104_23325, eco:b0415, cir:C2U53_21500, cama:F384_01795, cama:F384_25035